Secondary metabolism > terpenoids > methylerythritol phosphate (MEP) pathway > 4-diphosphocytidyl-2-C-methyl-D-erythritol synthase
Manihot esculenta, MapMan bin assignment (MapMan store resource 540)

Identifier: 9.1.2.4
Parent bin: Secondary metabolism > terpenoids > methylerythritol phosphate (MEP) pathway

Genes assigned to this bin (2):
- LOC110600407 (2-C-methyl-D-erythritol 4-phosphate cytidylyltransferase, chloroplastic)
- LOC110630951 (2-C-methyl-D-erythritol 4-phosphate cytidylyltransferase, chloroplastic)
